A KEGG organism pathway
Organism: Borrelia maritima (Prokaryotes > Bacteria > Spirochaetota > Borreliella)
Genes are placed on KEGG's reference pathway by orthology. The organism may not use every step.
Only part of this genome's gene assignments is listed here.

Reaction sequence 1 (genes listed for only part of it):
Step 1: Glycerone phosphate <=> D-Glyceraldehyde 3-phosphate. D-Glyceraldehyde 3-phosphate <=> Glycerone phosphate (R01015, EC 5.3.1.1). Catalysed by triosephosphate isomerase (TIM): DB723_00265.
Step 2: D-Glyceraldehyde 3-phosphate <=> 3-Phospho-D-glyceroyl phosphate. D-Glyceraldehyde 3-phosphate + Orthophosphate + NAD+ <=> 3-Phospho-D-glyceroyl phosphate + NADH + H+ (R01061, EC 1.2.1.12). Catalysed by glyceraldehyde 3-phosphate dehydrogenase (phosphorylating): gap (DB723_00275).
Step 3: 3-Phospho-D-glyceroyl phosphate <=> 3-Phospho-D-glycerate. Reaction R01512.
Step 4: 3-Phospho-D-glycerate <=> 2-Phospho-D-glycerate. 2-Phospho-D-glycerate <=> 3-Phospho-D-glycerate (R01518, EC 5.4.2.11). Catalysed by 2,3-bisphosphoglycerate-dependent phosphoglycerate mutase: gpmA (DB723_03315).
Step 5: 2-Phospho-D-glycerate <=> Phosphoenolpyruvate. 2-Phospho-D-glycerate <=> Phosphoenolpyruvate + H2O (R00658, EC 4.2.1.11). Catalysed by enolase 1/2/3: eno (DB723_01650).
Step 6: Phosphoenolpyruvate => Pyruvate. ATP + Pyruvate <=> ADP + Phosphoenolpyruvate (R00200, EC 2.7.1.40). Catalysed by pyruvate kinase: pyk (DB723_01705).

Reaction sequence 2 (genes listed for only part of it):
Step 1: alpha-D-Glucose => alpha-D-Glucose 6-phosphate. Reaction R01786 or R02189 or R09085.
Step 2: alpha-D-Glucose 6-phosphate <=> D-Fructose 6-phosphate. Reaction R13199.
Step 3: D-Fructose 6-phosphate => D-Fructose 1,6-bisphosphate. ATP + D-Fructose 6-phosphate <=> ADP + D-Fructose 1,6-bisphosphate (R00756, EC 2.7.1.11). Catalysed by 6-phosphofructokinase 1: DB723_03665.
Step 4: D-Fructose 1,6-bisphosphate <=> Glycerone phosphate + D-Glyceraldehyde 3-phosphate (R01068, EC 4.1.2.13). Catalysed by fructose-bisphosphate aldolase, class II: fbaA (DB723_02205).
Step 5: Glycerone phosphate <=> D-Glyceraldehyde 3-phosphate. Reaction R01015 (DB723_00265), as in step 1 of reaction sequence 1.
Step 6: D-Glyceraldehyde 3-phosphate <=> 3-Phospho-D-glyceroyl phosphate. Reaction R01061 (gap), as in step 2 of reaction sequence 1.
Step 7: 3-Phospho-D-glyceroyl phosphate <=> 3-Phospho-D-glycerate. Reaction R01512.
Step 8: 3-Phospho-D-glycerate <=> 2-Phospho-D-glycerate. Reaction R01518 (gpmA), as in step 4 of reaction sequence 1.
Step 9: 2-Phospho-D-glycerate <=> Phosphoenolpyruvate. Reaction R00658 (eno), as in step 5 of reaction sequence 1.
Step 10: Phosphoenolpyruvate => Pyruvate. Reaction R00200 (pyk), as in step 6 of reaction sequence 1.

Further reactions:
  (S)-Lactate <=> Pyruvate. (S)-Lactate + NAD+ <=> Pyruvate + NADH + H+ (R00703, EC 1.1.1.27). Catalysed by L-lactate dehydrogenase: DB723_00420.
  D-Glucose => alpha-D-Glucose 6-phosphate. Protein N(pi)-phospho-L-histidine + D-Glucose <=> Protein histidine + alpha-D-Glucose 6-phosphate (R02738, EC 2.7.1.199). Catalysed by sugar PTS system EIIA component: DB723_02780; maltose/glucose PTS system EIICB component: DB723_00565, DB723_03250, DB723_05040.
  Salicin => Salicin 6-phosphate. Protein N(pi)-phospho-L-histidine + Salicin <=> Protein histidine + Salicin 6-phosphate (R04394, EC 2.7.1.-). Catalysed by sugar PTS system EIIA component: DB723_02780.
  Arbutin => Arbutin 6-phosphate. Protein N(pi)-phospho-L-histidine + Arbutin <=> Protein histidine + Arbutin 6-phosphate (R05132, EC 2.7.1.-). Catalysed by sugar PTS system EIIA component: DB723_02780.

Name of this pathway: Glycolysis / Gluconeogenesis - Borrelia maritima
KEGG pathway bmat00010
Class: Metabolism > Carbohydrate metabolism

Glycolysis is the process of converting glucose into pyruvate and generating small amounts of ATP (energy) and NADH (reducing power). It is a central pathway that produces important precursor metabolites: six-carbon compounds of glucose-6P and fructose-6P and three-carbon compounds of glycerone-P, glyceraldehyde-3P, glycerate-3P, phosphoenolpyruvate, and pyruvate. Acetyl-CoA, another important precursor metabolite, is produced by oxidative decarboxylation of pyruvate. When the enzyme genes of this pathway are examined in completely sequenced genomes, the reaction steps of three-carbon compounds from glycerone-P to pyruvate form a conserved core module, which is found in almost all organisms and which sometimes contains operon structures in bacterial genomes. Gluconeogenesis is a synthesis pathway of glucose from noncarbohydrate precursors. It is essentially a reversal of glycolysis with minor variations of alternative paths.

Modules complete in this genome:
  Glycolysis, core module involving three-carbon compounds (M00002)
